Protein ubiquitination in Anopheles minimus

Class: Protein modification. Proteins placed by automatic annotation (unreviewed entries).

Member: palmitoyl-protein hydrolase (EC 3.1.2.22). Genes: AMIN008294 (A0A182WD57)
  1-hexadecanoyl-sn-glycero-3-phosphocholine + H2O = sn-glycerol 3-phosphocholine + hexadecanoate + H(+) [RHEA:40435]
  S-hexadecanoyl-L-cysteinyl-[protein] + H2O = L-cysteinyl-[protein] + hexadecanoate + H(+) [RHEA:19233]
Other members. Genes: AMIN000257 (A0A182VQC8), AMIN000452 (A0A182VQX0), AMIN001088 (A0A182VSP8), AMIN001357 (A0A182VTG6), AMIN001497 (A0A182VTV4), AMIN001609 (A0A182VU66), AMIN001883 (A0A182VUY9), AMIN002017 (A0A182VVC2), AMIN002187 (A0A182VVU2), AMIN003380 (A0A182VZ75), AMIN003489 (A0A182VZI4), AMIN003600 (A0A182VZU4), AMIN004329 (A0A182W1W9), AMIN004650 (A0A182W2U0), AMIN005428 (A0A182W515), AMIN005490 (A0A182W577), AMIN005525 (A0A182W5B2), AMIN005658 (A0A182W5P2), AMIN005661 (A0A182W5P5), AMIN005671 (A0A182W5Q5), AMIN005937 (A0A182W6H1), AMIN006502 (A0A182W829), AMIN006835 (A0A182W911), AMIN007134 (A0A182W9V6), AMIN007530 (A0A182WB02), AMIN007807 (A0A182WBS8), AMIN008306 (A0A182WD69), AMIN008356 (A0A182WDB9), AMIN008564 (A0A182WDX1), AMIN008608 (A0A182WE12), AMIN008852 (A0A182WEQ6), AMIN009030 (A0A182WF83), AMIN009619 (A0A182WGW7), AMIN010535 (A0A182WJI1), AMIN010618 (A0A182WJR4), AMIN010688 (A0A182WJY4), AMIN010784 (A0A182WK72), AMIN010785 (A0A182WK73), AMIN010890 (A0A182WKG2), AMIN011282 (A0A182WLK3), AMIN015618 (A0A182WQY2)
